Cell cycle - Pogoniulus pusillus (red-fronted tinkerbird)
KEGG pathway ppus04110
Organism: Pogoniulus pusillus (red-fronted tinkerbird) (Eukaryotes > Animals > Birds > other Telluraves)
Genes are placed on KEGG's reference pathway by orthology. The organism may not use every step.
Only part of this genome's gene assignments is listed here.
Class: Cellular Processes > Cell growth and death

Mitotic cell cycle progression is accomplished through a reproducible sequence of events, DNA replication (S phase) and mitosis (M phase) separated temporally by gaps known as G1 and G2 phases. Cyclin-dependent kinases (CDKs) are key regulatory enzymes, each consisting of a catalytic CDK subunit and an activating cyclin subunit. CDKs regulate the cell's progression through the phases of the cell cycle by modulating the activity of key substrates. Downstream targets of CDKs include transcription factor E2F and its regulator Rb. Precise activation and inactivation of CDKs at specific points in the cell cycle are required for orderly cell division. Cyclin-CDK inhibitors (CKIs), such as p16Ink4a, p15Ink4b, p27Kip1, and p21Cip1, are involved in the negative regulation of CDK activities, thus providing a pathway through which the cell cycle is negatively regulated. Eukaryotic cells respond to DNA damage by activating signaling pathways that promote cell cycle arrest and DNA repair. In response to DNA damage, the checkpoint kinase ATM phosphorylates and activates Chk2, which in turn directly phosphorylates and activates p53 tumor suppressor protein. p53 and its transcriptional targets play an important role in both G1 and G2 checkpoints. ATR-Chk1-mediated protein degradation of Cdc25A protein phosphatase is also a mechanism conferring intra-S-phase checkpoint activation.

[Interactions and regulation (reference wiring, genes placed by orthology)]
  GSK3B inhibits CCND1/CCND2/CCND3 by phosphorylation.
  The complex of RBL1 + E2F5/E2F4 + TFDP1/TFDP2 represses expression of MYC.
  MYC inhibits ZBTB17.
  SMAD2/SMAD3/135192867 [SMAD2] represses expression of MYC.
  SMAD2/SMAD3/135192867 [SMAD2] induces expression of CDKN1A.
  CDKN1A inhibits the complex of CDK6 + CCND1/CCND2/CCND3, CCNE2/CCNE1/135174395 [CCNE] and CCNA2/CCNA1.
  The complex of CDK6 + CCND1/CCND2/CCND3 inhibits RBL1/RBL2 and RB1 by phosphorylation.
  RBL1/RBL2 dissociates from the complex of TFDP1/TFDP2 + E2F5/E2F4.
  RB1 dissociates from the complex of TFDP1/TFDP2 + E2F1/E2F3/135190760 [transcription factor E2F2].
  The complex of TFDP1/TFDP2 + E2F1/E2F3/135190760 [transcription factor E2F2] induces expression of CCNE2/CCNE1/135174395 [CCNE].
  CCNE2/CCNE1/135174395 [CCNE] inhibits CDKN1B/CDKN1C and RB1 by phosphorylation.
  CDKN1B/CDKN1C binds the complex of CDK6 + CCND1/CCND2/CCND3.
  CDKN1B/CDKN1C inhibits CCNA2/CCNA1.
  CCNA2/CCNA1 inhibits CDC6, RB1, E2F1/E2F3/135190760 [transcription factor E2F2] and FZR1 by phosphorylation.
  TGFB2/TGFB3 indirectly activates SMAD2/SMAD3/135192867 [SMAD2].
  The complex of SKP1/CUL1/RBX1 + SKP2 inhibits CDKN1B/CDKN1C and CDKN1A by ubiquitination.
  MDM2 inhibits RB1.
  ATM/ATR activates CHEK1/CHEK2 by phosphorylation.
  CHEK1/CHEK2 inhibits CDC25A and CDC25B by phosphorylation.
  CDC25A activates CDK6 and CDK1 by dephosphorylation.
  CDC25B activates CDK1 by dephosphorylation.
  TTK activates MAD1L1 by phosphorylation.
  MAD1L1 activates MAD2L1/MAD2L2.
  CDKN2C inhibits the complex of CDK6 + CCND1/CCND2/CCND3.
  GADD45A/GADD45B/GADD45G activates PCNA.
  GADD45A/GADD45B/GADD45G inhibits CCNB2/CCNB3.
  PCNA inhibits the complex of CDK6 + CCND1/CCND2/CCND3.
  SFN inhibits CCNB2/CCNB3.
  BUB1 binds BUB3.
  YWHAQ group (YWHAQ, YWHAZ, YWHAB, YWHAE, YWHAG, YWHAH) binds CDC25B.
  The complex of BUB1B + MAD2L1/MAD2L2 + BUB3 inhibits ANAPC1 group (ANAPC1, ANAPC2, CDC27, ANAPC4, ANAPC5, CDC16, ANAPC7, CDC23, ANAPC10, ANAPC11, CDC26, ANAPC13, ANAPC15, ANAPC16).
  The complex of CDC20 + ANAPC1 group inhibits PTTG1 by ubiquitination.
  The complex of CDC20 + ANAPC1 group indirectly activates the complex of FZR1 + ANAPC1 group.
  The complex of FZR1 + ANAPC1 group inhibits PLK1 by ubiquitination.
  PLK1 activates CDC25B by phosphorylation.
  The complex of CDK7 + CCNH activates CDK1 by phosphorylation.
  The complex of CDK1 + CCNA2/CCNA1 phosphorylates RB1.
  The complex of CDK1 + CCNB2/CCNB3 activates PLK1 by phosphorylation.
  The complex of SKP1/CUL1/RBX1 + SKP2 inhibits CCNE2/CCNE1/135174395 [CCNE] by ubiquitination.
  ABL1 binds RB1.
  HDAC2/HDAC1 binds RB1.
  WEE1/135181965 [WEE1] inhibits CDK1 by phosphorylation.
  CDKN1A indirectly inhibits FBXO5.
  The complex of FBXO5 + ANAPC1 group inhibits FZR1.
  CDC14A/CDC14B activates the complex of FZR1 + ANAPC1 group by dephosphorylation.

[Genes]
  CDK1 (135176258): cyclin-dependent kinase 1 [K02087; EC 2.7.11.22, 2.7.11.23]
  CDK6 (135187860): cyclin-dependent kinase 6 [K02091; EC 2.7.11.22]
  BUB1 (135176712): checkpoint serine/threonine-protein kinase [K02178; EC 2.7.11.1]
  BUB3 (135188676): cell cycle arrest protein BUB3 [K02180]
  CDK7 (135173196): cyclin-dependent kinase 7 [K02202; EC 2.7.11.22, 2.7.11.23]
  MCM5 (135181885): DNA replication licensing factor MCM5 [K02209; EC 5.6.2.3]
  MCM7 (135173859): DNA replication licensing factor MCM7 [K02210; EC 5.6.2.3]
  MCM4 (135189933): DNA replication licensing factor MCM4 [K02212; EC 5.6.2.3]
  CDC6 (135191746): cell division control protein 6 [K02213]
  CDC7 (135177659): cell division control protein 7 [K02214; EC 2.7.11.1]
  CHEK1 (135191185): serine/threonine-protein kinase CHEK1 [K02216; EC 2.7.11.1]
  MAD2L1 (135178726): mitotic spindle assembly checkpoint protein MAD2 [K02537]
  MCM2 (135182568): DNA replication licensing factor MCM2 [K02540; EC 5.6.2.3]
  MCM3 (135177047): DNA replication licensing factor MCM3 [K02541; EC 5.6.2.3]
  MCM6 (135182033): DNA replication licensing factor MCM6 [K02542; EC 5.6.2.3]
  ORC1 (135177431): origin recognition complex subunit 1 [K02603]
  ORC3 (135189245): origin recognition complex subunit 3 [K02605]
  ORC4 (135181478): origin recognition complex subunit 4 [K02606]
  ORC5 (135174882): origin recognition complex subunit 5 [K02607]
  ORC6 (135184173): origin recognition complex subunit 6 [K02608]
  GSK3B (135175351): glycogen synthase kinase 3 beta [K03083; EC 2.7.11.26]
  SKP1 (135185446): S-phase kinase-associated protein 1 [K03094]
  CUL1 (135189378): cullin 1 [K03347]
  ANAPC1 (135176709): anaphase-promoting complex subunit 1 [K03348]
  ANAPC2 (135190000): anaphase-promoting complex subunit 2 [K03349]
  CDC27 (135191971): anaphase-promoting complex subunit 3 [K03350]
  ANAPC4 (135179471): anaphase-promoting complex subunit 4 [K03351]
  ANAPC5 (135188896): anaphase-promoting complex subunit 5 [K03352]
  CDC16 (135175493): anaphase-promoting complex subunit 6 [K03353]
  ANAPC7 (135188764): anaphase-promoting complex subunit 7 [K03354]
  CDC23 (135185191): anaphase-promoting complex subunit 8 [K03355]
  ANAPC10 (135178556): anaphase-promoting complex subunit 10 [K03357]
  ANAPC11 (135179259): anaphase-promoting complex subunit 11 [K03358]
  CDC26 (135189996): anaphase-promoting complex subunit 12 [K03359]
  CDC20 (135177587): cell division cycle 20, cofactor of APC complex [K03363]
  FZR1 (135192329): cell division cycle 20-like protein 1, cofactor of APC complex [K03364]
  RBX1 (135181797): E3 ubiquitin-protein ligase RBX1 [K03868; EC 2.3.2.32]
  SKP2 (135193056): F-box and leucine-rich repeat protein 1 (S-phase kinase-associated protein 2) [K03875]
  MYC (135181266): Myc proto-oncogene protein [K04377]
  PPP2CB (135178677): serine/threonine-protein phosphatase 2A catalytic subunit [K04382; EC 3.1.3.16]
  PPP2CA (135185442): serine/threonine-protein phosphatase 2A catalytic subunit [K04382; EC 3.1.3.16]
  GADD45A (135177466): growth arrest and DNA-damage-inducible protein [K04402]
  GADD45B (135192124): growth arrest and DNA-damage-inducible protein [K04402]
  GADD45G (135193059): growth arrest and DNA-damage-inducible protein [K04402]
  CREBBP (135180714): E1A/CREB-binding protein [K04498; EC 2.3.1.48]
  EP300 (135181794): E1A/CREB-binding protein [K04498; EC 2.3.1.48]
  135192867: mothers against decapentaplegic homolog 2 [K04500]
  SMAD2 (135193078): mothers against decapentaplegic homolog 2 [K04500]
  CCND1 (135185873): G1/S-specific cyclin-D1 [K04503]
  RBL1 (135188083): retinoblastoma-like protein 1 [K04681]
  E2F5 (135181410): transcription factor E2F4/5 [K04682]
  E2F4 (135184661): transcription factor E2F4/5 [K04682]
  TFDP1 (135175497): transcription factor Dp-1 [K04683]
  ATM (135190121): serine-protein kinase ATM [K04728; EC 2.7.11.1]
  PCNA (135192518): proliferating cell nuclear antigen [K04802]
  CDC25B (135179438): M-phase inducer phosphatase 2 [K05866; EC 3.1.3.48]
  HDAC2 (135189592): histone deacetylase 1/2 [K06067; EC 3.5.1.98]
  HDAC1 (135190822): histone deacetylase 1/2 [K06067; EC 3.5.1.98]
  RB1 (135192477): retinoblastoma-associated protein [K06618]
  ABL1 (135189998): abelson tyrosine-protein kinase 1 [K06619; EC 2.7.10.2]
  E2F3 (135184870): transcription factor E2F3 [K06620]
  CDKN2C (135177493): cyclin-dependent kinase inhibitor 2C [K06622]
  CDKN1B (135174752): cyclin-dependent kinase inhibitor 1B [K06624]
  CDKN1A (135191463): cyclin-dependent kinase inhibitor 1A [K06625]
  135174395: G1/S-specific cyclin-E1 [K06626]
  CCNE2 (135181477): G1/S-specific cyclin-E1 [K06626]
  CCNE1 (135184474): G1/S-specific cyclin-E1 [K06626]
  CCNA2 (135178740): cyclin-A [K06627]
  CCNA1 (135191151): cyclin-A [K06627]
  CDC45 (135188651): cell division control protein 45 [K06628]
  DBF4 (135187958): protein DBF4 [K06629]
  DBF4B (135191898): protein DBF4 [K06629]
  YWHAE (135187732): 14-3-3 protein epsilon [K06630]
  PLK1 (135180675): polo-like kinase 1 [K06631; EC 2.7.11.21]
  135181965: wee1-like protein kinase [K06632; EC 2.7.11.1]
  WEE1 (135186191): wee1-like protein kinase [K06632; EC 2.7.11.1]
  CCNH (135173702): cyclin H [K06634]
  PTTG1 (135185219): securin [K06635]
  SMC1B (135175023): structural maintenance of chromosome 1 [K06636]
  BUB1B (135186138): mitotic checkpoint serine/threonine-protein kinase BUB1 beta [K06637; EC 2.7.11.1]
  CDC14A (135177289): cell division cycle 14 [K06639; EC 3.1.3.16, 3.1.3.48]
  CDC14B (135193150): cell division cycle 14 [K06639; EC 3.1.3.16, 3.1.3.48]
  ATR (135186922): serine/threonine-protein kinase ATR [K06640; EC 2.7.11.1]
  CHEK2 (135189016): serine/threonine-protein kinase CHEK2 [K06641; EC 2.7.11.1]
  PRKDC (135189965): DNA-dependent protein kinase catalytic subunit [K06642; EC 2.7.11.1]
  MDM2 (135187721): E3 ubiquitin-protein ligase Mdm2 [K06643; EC 2.3.2.27]
  SFN (135190896): stratifin [K06644]
  CDC25A (135185614): M-phase inducer phosphatase 1 [K06645; EC 3.1.3.48]
  SMC3 (135175939): structural maintenance of chromosome 3 (chondroitin sulfate proteoglycan 6) [K06669]
  RAD21 (135181204): cohesin complex subunit SCC1 [K06670]
  135175402: cohesin complex subunit SA-1/2 [K06671]
  STAG2 (135184022): cohesin complex subunit SA-1/2 [K06671]
  STAG1 (135187029): cohesin complex subunit SA-1/2 [K06671]
  NIPBL (135173620): cohesin loading factor subunit SCC2 [K06672]
  135173778: cohesin loading factor subunit SCC2 [K06672]
  MAD1L1 (135180866): mitotic spindle assembly checkpoint protein MAD1 [K06679]
  TTK (135189127): serine/threonine-protein kinase TTK/MPS1 [K08866; EC 2.7.12.1]
  135190760: transcription factor E2F2 [K09389]
  TFDP2 (135186939): transcription factor Dp-2 [K09392]
  CDKN1C (135185956): cyclin-dependent kinase inhibitor 1C [K09993]
  CCND2 (135174799): G1/S-specific cyclin-D2 [K10151]
  CCND3 (135191540): G1/S-specific cyclin-D3 [K10152]
  FBXO5 (135189124): F-box protein 5 [K10292]
  ZBTB17 (135190487): zinc finger and BTB domain-containing protein 17 [K10500]
  CDT1 (135184400): chromatin licensing and DNA replication factor 1 [K10727]
  ATRX (135183980): transcriptional regulator ATRX [K10779]
  MAU2 (135192204): MAternally affected uncoordination [K11266]
  PDS5A (135178323): sister chromatid cohesion protein PDS5 [K11267]
  PDS5B (135190970): sister chromatid cohesion protein PDS5 [K11267]
  ESCO2 (135177001): N-acetyltransferase [K11268; EC 2.3.1.-]
  ESCO1 (135189920): N-acetyltransferase [K11268; EC 2.3.1.-]
  DDX11 (135182003): chromosome transmission fidelity protein 1 [K11273; EC 5.6.2.7]
  HDAC8 (135183893): histone deacetylase 8 [K11405; EC 3.5.1.98]
  NDC80 (135178927): kinetochore protein NDC80 [K11547]
  SGO1 (135188036): shugoshin-like 1 [K11580]
  PPP2R5E (135182437): serine/threonine-protein phosphatase 2A regulatory subunit B' [K11584]
  PPP2R5A (135186604): serine/threonine-protein phosphatase 2A regulatory subunit B' [K11584]
  PPP2R5D (135186701): serine/threonine-protein phosphatase 2A regulatory subunit B' [K11584]
  PPP2R5C (135190360): serine/threonine-protein phosphatase 2A regulatory subunit B' [K11584]
  ANAPC13 (135187150): anaphase-promoting complex subunit 13 [K12456]
  TGFB2 (135186633): transforming growth factor beta-2 [K13376]
  TGFB3 (135178848): transforming growth factor beta-3 [K13377]
  MAD2L2 (135190432): mitotic spindle assembly checkpoint protein MAD2B [K13728]
  YWHAQ (135176895): 14-3-3 protein beta/theta/zeta [K16197]
  YWHAZ (135181132): 14-3-3 protein beta/theta/zeta [K16197]
  YWHAB (135188383): 14-3-3 protein beta/theta/zeta [K16197]
  YWHAG (135187565): 14-3-3 protein gamma/eta [K16198]
  YWHAH (135188719): 14-3-3 protein gamma/eta [K16198]
  RBL2 (135184528): retinoblastoma-like protein 2 [K16332]
  E2F1 (135188173): transcription factor E2F1 [K17454]
  CCNB2 (135182912): G2/mitotic-specific cyclin-B2 [K21770]
  CCNB3 (135183901): G2/mitotic-specific cyclin-B3 [K21771]
  TRIP13 (135184941): pachytene checkpoint protein 2 [K22399]
  SMAD3 (135183091): mothers against decapentaplegic homolog 3 [K23605]
  WAPL (135176242): wings apart-like protein [K25163]
  ANAPC15 (135175810): anaphase-promoting complex subunit 15 [K25228]
  ANAPC16 (135176204): anaphase-promoting complex subunit 16 [K25229]
  MTBP (135181223): Mdm2-binding protein [K26116]
  TICRR (135183185): Treslin [K26117]
